A KEGG organism pathway
Organism: Stappia indica (Prokaryotes > Bacteria > Alphaproteobacteria > Stappia)
Derived from the reference map by orthology, which does not show that the pathway is active here.

[Reaction sequence 1]
1. Acetyl-[acyl-carrier protein] + Malonyl-[acyl-carrier protein] => Acetoacetyl-[acp]. Acetyl-[acyl-carrier protein] + Malonyl-[acyl-carrier protein] <=> Acetoacetyl-[acp] + CO2 + Acyl-carrier protein (R04355, EC 2.3.1.179, 2.3.1.41). Catalysed by 3-oxoacyl-[acyl-carrier-protein] synthase I: fabB (GH266_13290); 3-oxoacyl-[acyl-carrier-protein] synthase II: GH266_01110, fabF (GH266_03040), fabF (GH266_15720).
2. Acetoacetyl-[acp] <=> (3R)-3-Hydroxybutanoyl-[acyl-carrier protein]. (3R)-3-Hydroxybutanoyl-[acyl-carrier protein] + NADP+ <=> Acetoacetyl-[acp] + NADPH + H+ (R04533, EC 1.1.1.100). Catalysed by 3-oxoacyl-[acyl-carrier protein] reductase: GH266_01050, fabG (GH266_03050), GH266_17350, GH266_04300, GH266_08450, GH266_14700, GH266_06245, GH266_17370.
3. (3R)-3-Hydroxybutanoyl-[acyl-carrier protein] <=> But-2-enoyl-[acyl-carrier protein]. (3R)-3-Hydroxybutanoyl-[acyl-carrier protein] <=> But-2-enoyl-[acyl-carrier protein] + H2O (R04428, EC 4.2.1.59). Catalysed by 3-hydroxyacyl-[acyl-carrier protein] dehydratase / trans-2-decenoyl-[acyl-carrier protein] isomerase: fabA (GH266_13295); 3-hydroxyacyl-[acyl-carrier-protein] dehydratase: fabZ (GH266_01730).
4. But-2-enoyl-[acyl-carrier protein] <=> Butyryl-[acp]. Butyryl-[acp] + NAD+ <=> But-2-enoyl-[acyl-carrier protein] + NADH + H+ (R04429, EC 1.3.1.9). Catalysed by enoyl-[acyl-carrier protein] reductase I: fabI (GH266_13285), fabI (GH266_18735). Alternatively: Butyryl-[acp] + NADP+ <=> But-2-enoyl-[acyl-carrier protein] + NADPH + H+ (R04430, EC 1.3.1.10). Catalysed by enoyl-[acyl-carrier protein] reductase I: fabI.
5. Butyryl-[acp] + Malonyl-[acyl-carrier protein] => 3-Oxohexanoyl-[acp]. Butyryl-[acp] + Malonyl-[acyl-carrier protein] <=> 3-Oxohexanoyl-[acp] + CO2 + Acyl-carrier protein (R04952, EC 2.3.1.179, 2.3.1.41). Catalysed by 3-oxoacyl-[acyl-carrier-protein] synthase I: fabB; 3-oxoacyl-[acyl-carrier-protein] synthase II: GH266_01110, fabF.
6. 3-Oxohexanoyl-[acp] <=> (3R)-3-Hydroxyhexanoyl-[acyl-carrier protein]. (3R)-3-Hydroxyhexanoyl-[acyl-carrier protein] + NADP+ <=> 3-Oxohexanoyl-[acp] + NADPH + H+ (R04953, EC 1.1.1.100). Catalysed by 3-oxoacyl-[acyl-carrier protein] reductase: GH266_01050, fabG, GH266_17350, GH266_04300, GH266_08450, GH266_14700, GH266_06245, GH266_17370.
7. (3R)-3-Hydroxyhexanoyl-[acyl-carrier protein] <=> trans-Hex-2-enoyl-[acp]. (3R)-3-Hydroxyhexanoyl-[acyl-carrier protein] <=> trans-Hex-2-enoyl-[acp] + H2O (R04954, EC 4.2.1.59). Catalysed by 3-hydroxyacyl-[acyl-carrier protein] dehydratase / trans-2-decenoyl-[acyl-carrier protein] isomerase: fabA; 3-hydroxyacyl-[acyl-carrier-protein] dehydratase: fabZ.
8. trans-Hex-2-enoyl-[acp] <=> Hexanoyl-[acp]. Hexanoyl-[acp] + NAD+ <=> trans-Hex-2-enoyl-[acp] + NADH + H+ (R04955, EC 1.3.1.9). Catalysed by enoyl-[acyl-carrier protein] reductase I: fabI. Alternatively: Hexanoyl-[acp] + NADP+ <=> trans-Hex-2-enoyl-[acp] + NADPH + H+ (R04956, EC 1.3.1.10). Catalysed by enoyl-[acyl-carrier protein] reductase I: fabI.
9. Hexanoyl-[acp] + Malonyl-[acyl-carrier protein] => 3-Oxooctanoyl-[acp]. Hexanoyl-[acp] + Malonyl-[acyl-carrier protein] <=> 3-Oxooctanoyl-[acp] + CO2 + Acyl-carrier protein (R04957, EC 2.3.1.179, 2.3.1.41). Catalysed by 3-oxoacyl-[acyl-carrier-protein] synthase I: fabB; 3-oxoacyl-[acyl-carrier-protein] synthase II: GH266_01110, fabF.
10. 3-Oxooctanoyl-[acp] <=> (3R)-3-Hydroxyoctanoyl-[acyl-carrier protein]. (3R)-3-Hydroxyoctanoyl-[acyl-carrier protein] + NADP+ <=> 3-Oxooctanoyl-[acp] + NADPH + H+ (R04536, EC 1.1.1.100). Catalysed by 3-oxoacyl-[acyl-carrier protein] reductase: GH266_01050, fabG, GH266_17350, GH266_04300, GH266_08450, GH266_14700, GH266_06245, GH266_17370.
11. (3R)-3-Hydroxyoctanoyl-[acyl-carrier protein] <=> trans-Oct-2-enoyl-[acp]. (3R)-3-Hydroxyoctanoyl-[acyl-carrier protein] <=> trans-Oct-2-enoyl-[acp] + H2O (R04537, EC 4.2.1.59). Catalysed by 3-hydroxyacyl-[acyl-carrier protein] dehydratase / trans-2-decenoyl-[acyl-carrier protein] isomerase: fabA; 3-hydroxyacyl-[acyl-carrier-protein] dehydratase: fabZ.
12. trans-Oct-2-enoyl-[acp] <=> Octanoyl-[acp]. Octanoyl-[acp] + NAD+ <=> trans-Oct-2-enoyl-[acp] + NADH + H+ (R04958, EC 1.3.1.9). Catalysed by enoyl-[acyl-carrier protein] reductase I: fabI. Alternatively: Octanoyl-[acp] + NADP+ <=> trans-Oct-2-enoyl-[acp] + NADPH + H+ (R04959, EC 1.3.1.10). Catalysed by enoyl-[acyl-carrier protein] reductase I: fabI.
13. Octanoyl-[acp] + Malonyl-[acyl-carrier protein] => 3-Oxodecanoyl-[acp]. Octanoyl-[acp] + Malonyl-[acyl-carrier protein] <=> 3-Oxodecanoyl-[acp] + CO2 + Acyl-carrier protein (R04960, EC 2.3.1.179, 2.3.1.41). Catalysed by 3-oxoacyl-[acyl-carrier-protein] synthase I: fabB; 3-oxoacyl-[acyl-carrier-protein] synthase II: GH266_01110, fabF.
14. 3-Oxodecanoyl-[acp] <=> (3R)-3-Hydroxydecanoyl-[acyl-carrier protein]. (3R)-3-Hydroxydecanoyl-[acyl-carrier protein] + NADP+ <=> 3-Oxodecanoyl-[acp] + NADPH (R04534, EC 1.1.1.100). Catalysed by 3-oxoacyl-[acyl-carrier protein] reductase: GH266_01050, fabG, GH266_17350, GH266_04300, GH266_08450, GH266_14700, GH266_06245, GH266_17370.
15. (3R)-3-Hydroxydecanoyl-[acyl-carrier protein] <=> trans-Dec-2-enoyl-[acp]. (3R)-3-Hydroxydecanoyl-[acyl-carrier protein] <=> trans-Dec-2-enoyl-[acp] + H2O (R04535, EC 4.2.1.59). Catalysed by 3-hydroxyacyl-[acyl-carrier protein] dehydratase / trans-2-decenoyl-[acyl-carrier protein] isomerase: fabA; 3-hydroxyacyl-[acyl-carrier-protein] dehydratase: fabZ.
16. trans-Dec-2-enoyl-[acp] <=> Decanoyl-[acp]. Decanoyl-[acp] + NAD+ <=> trans-Dec-2-enoyl-[acp] + NADH + H+ (R04961, EC 1.3.1.9). Catalysed by enoyl-[acyl-carrier protein] reductase I: fabI. Alternatively: Decanoyl-[acp] + NADP+ <=> trans-Dec-2-enoyl-[acp] + NADPH + H+ (R04962, EC 1.3.1.10). Catalysed by enoyl-[acyl-carrier protein] reductase I: fabI.
17. Decanoyl-[acp] + Malonyl-[acyl-carrier protein] => 3-Oxododecanoyl-[acp]. Decanoyl-[acp] + Malonyl-[acyl-carrier protein] <=> 3-Oxododecanoyl-[acp] + CO2 + Acyl-carrier protein (R04963, EC 2.3.1.179, 2.3.1.41). Catalysed by 3-oxoacyl-[acyl-carrier-protein] synthase I: fabB; 3-oxoacyl-[acyl-carrier-protein] synthase II: GH266_01110, fabF.
18. 3-Oxododecanoyl-[acp] <=> (3R)-3-Hydroxydodecanoyl-[acyl-carrier protein]. (3R)-3-Hydroxydodecanoyl-[acyl-carrier protein] + NADP+ <=> 3-Oxododecanoyl-[acp] + NADPH + H+ (R04964, EC 1.1.1.100). Catalysed by 3-oxoacyl-[acyl-carrier protein] reductase: GH266_01050, fabG, GH266_17350, GH266_04300, GH266_08450, GH266_14700, GH266_06245, GH266_17370.
19. (3R)-3-Hydroxydodecanoyl-[acyl-carrier protein] <=> trans-Dodec-2-enoyl-[acp]. (3R)-3-Hydroxydodecanoyl-[acyl-carrier protein] <=> trans-Dodec-2-enoyl-[acp] + H2O (R04965, EC 4.2.1.59). Catalysed by 3-hydroxyacyl-[acyl-carrier protein] dehydratase / trans-2-decenoyl-[acyl-carrier protein] isomerase: fabA; 3-hydroxyacyl-[acyl-carrier-protein] dehydratase: fabZ.
20. trans-Dodec-2-enoyl-[acp] <=> Dodecanoyl-[acyl-carrier protein]. Dodecanoyl-[acyl-carrier protein] + NAD+ <=> trans-Dodec-2-enoyl-[acp] + NADH + H+ (R04724, EC 1.3.1.9). Catalysed by enoyl-[acyl-carrier protein] reductase I: fabI. Alternatively: Dodecanoyl-[acyl-carrier protein] + NADP+ <=> trans-Dodec-2-enoyl-[acp] + NADPH + H+ (R04725, EC 1.3.1.10). Catalysed by enoyl-[acyl-carrier protein] reductase I: fabI.
21. Dodecanoyl-[acyl-carrier protein] + Malonyl-[acyl-carrier protein] => 3-Oxotetradecanoyl-[acp]. Dodecanoyl-[acyl-carrier protein] + Malonyl-[acyl-carrier protein] <=> 3-Oxotetradecanoyl-[acp] + CO2 + Acyl-carrier protein (R04726, EC 2.3.1.179, 2.3.1.41). Catalysed by 3-oxoacyl-[acyl-carrier-protein] synthase I: fabB; 3-oxoacyl-[acyl-carrier-protein] synthase II: GH266_01110, fabF.
22. 3-Oxotetradecanoyl-[acp] <=> (3R)-3-Hydroxytetradecanoyl-[acyl-carrier protein]. (3R)-3-Hydroxytetradecanoyl-[acyl-carrier protein] + NADP+ <=> 3-Oxotetradecanoyl-[acp] + NADPH + H+ (R04566, EC 1.1.1.100). Catalysed by 3-oxoacyl-[acyl-carrier protein] reductase: GH266_01050, fabG, GH266_17350, GH266_04300, GH266_08450, GH266_14700, GH266_06245, GH266_17370.
23. (3R)-3-Hydroxytetradecanoyl-[acyl-carrier protein] <=> trans-Tetradec-2-enoyl-[acp]. (3R)-3-Hydroxytetradecanoyl-[acyl-carrier protein] <=> trans-Tetradec-2-enoyl-[acp] + H2O (R04568, EC 4.2.1.59). Catalysed by 3-hydroxyacyl-[acyl-carrier protein] dehydratase / trans-2-decenoyl-[acyl-carrier protein] isomerase: fabA; 3-hydroxyacyl-[acyl-carrier-protein] dehydratase: fabZ.
24. trans-Tetradec-2-enoyl-[acp] <=> Tetradecanoyl-[acp]. Tetradecanoyl-[acp] + NAD+ <=> trans-Tetradec-2-enoyl-[acp] + NADH + H+ (R04966, EC 1.3.1.9). Catalysed by enoyl-[acyl-carrier protein] reductase I: fabI. Alternatively: Tetradecanoyl-[acp] + NADP+ <=> trans-Tetradec-2-enoyl-[acp] + NADPH + H+ (R04967, EC 1.3.1.10). Catalysed by enoyl-[acyl-carrier protein] reductase I: fabI.
25. Tetradecanoyl-[acp] + Malonyl-[acyl-carrier protein] => 3-Oxohexadecanoyl-[acp]. Tetradecanoyl-[acp] + Malonyl-[acyl-carrier protein] <=> 3-Oxohexadecanoyl-[acp] + CO2 + Acyl-carrier protein (R04968, EC 2.3.1.179, 2.3.1.41). Catalysed by 3-oxoacyl-[acyl-carrier-protein] synthase I: fabB; 3-oxoacyl-[acyl-carrier-protein] synthase II: GH266_01110, fabF.
26. 3-Oxohexadecanoyl-[acp] <=> (3R)-3-Hydroxypalmitoyl-[acyl-carrier protein]. (3R)-3-Hydroxypalmitoyl-[acyl-carrier protein] + NADP+ <=> 3-Oxohexadecanoyl-[acp] + NADPH + H+ (R04543, EC 1.1.1.100). Catalysed by 3-oxoacyl-[acyl-carrier protein] reductase: GH266_01050, fabG, GH266_17350, GH266_04300, GH266_08450, GH266_14700, GH266_06245, GH266_17370.
27. (3R)-3-Hydroxypalmitoyl-[acyl-carrier protein] <=> trans-Hexadec-2-enoyl-[acp]. (3R)-3-Hydroxypalmitoyl-[acyl-carrier protein] <=> trans-Hexadec-2-enoyl-[acp] + H2O (R04544, EC 4.2.1.59). Catalysed by 3-hydroxyacyl-[acyl-carrier protein] dehydratase / trans-2-decenoyl-[acyl-carrier protein] isomerase: fabA; 3-hydroxyacyl-[acyl-carrier-protein] dehydratase: fabZ.
28. trans-Hexadec-2-enoyl-[acp] <=> Hexadecanoyl-[acp]. Hexadecanoyl-[acp] + NAD+ <=> trans-Hexadec-2-enoyl-[acp] + NADH + H+ (R04969, EC 1.3.1.9). Catalysed by enoyl-[acyl-carrier protein] reductase I: fabI. Alternatively: Hexadecanoyl-[acp] + NADP+ <=> trans-Hexadec-2-enoyl-[acp] + NADPH + H+ (R04970, EC 1.3.1.10). Catalysed by enoyl-[acyl-carrier protein] reductase I: fabI.

[Reaction sequence 2 (genes listed for only part of it)]
1. Acetyl-CoA <=> Malonyl-CoA. ATP + Acetyl-CoA + HCO3- <=> ADP + Orthophosphate + Malonyl-CoA (R00742, EC 6.4.1.2). Catalysed by acetyl-CoA carboxylase, biotin carboxylase subunit: accC (GH266_03150); acetyl-CoA carboxylase carboxyl transferase subunit alpha: GH266_11440; acetyl-CoA carboxylase carboxyl transferase subunit beta: GH266_13640; acetyl-CoA carboxylase biotin carboxyl carrier protein: GH266_03145.
2. Malonyl-CoA => Malonyl-[acyl-carrier protein]. Malonyl-CoA + Acyl-carrier protein <=> CoA + Malonyl-[acyl-carrier protein] (R01626, EC 2.3.1.39). Catalysed by [acyl-carrier-protein] S-malonyltransferase: fabD (GH266_03055).
3. From the substrate of step 1: Acetyl-CoA => Acetyl-[acyl-carrier protein]. Reaction R01624. No gene is listed for this step.
4. Acetyl-[acyl-carrier protein] + Malonyl-[acyl-carrier protein] => Acetoacetyl-[acp]. Reaction R04355 (fabB, GH266_01110, fabF), as in step 1 of reaction sequence 1.
* Alternative to steps 3-4: Acetyl-CoA + Malonyl-[acyl-carrier protein] => Acetoacetyl-[acp]. Acetyl-CoA + Malonyl-[acyl-carrier protein] <=> Acetoacetyl-[acp] + CoA + CO2 (R10707, EC 2.3.1.180). Catalysed by 3-oxoacyl-[acyl-carrier-protein] synthase III: GH266_22945, GH266_22950, fabH (GH266_00540).

[Further reactions]
* Hexadecanoic acid => Palmitoyl-CoA. ATP + Hexadecanoic acid + CoA <=> AMP + Palmitoyl-CoA + Diphosphate (R01280, EC 6.2.1.3). Catalysed by long-chain-fatty-acid---CoA ligase: GH266_04190, GH266_10545, GH266_06305, GH266_14920.
* Acyl-[acyl-carrier protein] + Malonyl-[acyl-carrier protein] => 3-Oxoacyl-[acyl-carrier protein]. Acyl-[acyl-carrier protein] + Malonyl-[acyl-carrier protein] <=> 3-Oxoacyl-[acyl-carrier protein] + CO2 + Acyl-carrier protein (R02768, EC 2.3.1.179, 2.3.1.41). Catalysed by 3-oxoacyl-[acyl-carrier-protein] synthase I: fabB; 3-oxoacyl-[acyl-carrier-protein] synthase II: GH266_01110, fabF.
* 3-Oxoacyl-[acyl-carrier protein] <=> (3R)-3-Hydroxyacyl-[acyl-carrier protein]. (3R)-3-Hydroxyacyl-[acyl-carrier protein] + NADP+ <=> 3-Oxoacyl-[acyl-carrier protein] + NADPH + H+ (R02767, EC 1.1.1.100). Catalysed by 3-oxoacyl-[acyl-carrier protein] reductase: GH266_01050, fabG, GH266_17350, GH266_04300, GH266_08450, GH266_14700, GH266_06245, GH266_17370.
* (3R)-3-Hydroxyacyl-[acyl-carrier protein] <=> trans-2,3-Dehydroacyl-[acyl-carrier protein]. (3R)-3-Hydroxyacyl-[acyl-carrier protein] <=> trans-2,3-Dehydroacyl-[acyl-carrier protein] + H2O (R10208, EC 4.2.1.59). Catalysed by 3-hydroxyacyl-[acyl-carrier protein] dehydratase / trans-2-decenoyl-[acyl-carrier protein] isomerase: fabA; 3-hydroxyacyl-[acyl-carrier-protein] dehydratase: fabZ.
* trans-2,3-Dehydroacyl-[acyl-carrier protein] <=> Acyl-[acyl-carrier protein]. Acyl-[acyl-carrier protein] + NAD+ <=> trans-2,3-Dehydroacyl-[acyl-carrier protein] + NADH + H+ (R01403, EC 1.3.1.9). Catalysed by enoyl-[acyl-carrier protein] reductase I: fabI.
* trans-2,3-Dehydroacyl-[acyl-carrier protein] <=> Acyl-[acyl-carrier protein]. Acyl-[acyl-carrier protein] + NADP+ <=> trans-2,3-Dehydroacyl-[acyl-carrier protein] + NADPH + H+ (R01404, EC 1.3.1.10). Catalysed by enoyl-[acyl-carrier protein] reductase I: fabI.
* Hexadecanoyl-[acp] + Malonyl-[acyl-carrier protein] => 3-Oxostearoyl-[acp]. Hexadecanoyl-[acp] + Malonyl-[acyl-carrier protein] <=> 3-Oxostearoyl-[acp] + Acyl-carrier protein + CO2 (R07762, EC 2.3.1.179, 2.3.1.41). Catalysed by 3-oxoacyl-[acyl-carrier-protein] synthase I: fabB; 3-oxoacyl-[acyl-carrier-protein] synthase II: GH266_01110, fabF.
* 3-Oxostearoyl-[acp] <=> (3R)-3-Hydroxyoctadecanoyl-[acyl-carrier protein]. 3-Oxostearoyl-[acp] + NADPH + H+ <=> (3R)-3-Hydroxyoctadecanoyl-[acyl-carrier protein] + NADP+ (R07763, EC 1.1.1.100). Catalysed by 3-oxoacyl-[acyl-carrier protein] reductase: GH266_01050, fabG, GH266_17350, GH266_04300, GH266_08450, GH266_14700, GH266_06245, GH266_17370.
* (3R)-3-Hydroxyoctadecanoyl-[acyl-carrier protein] <=> (2E)-Octadecenoyl-[acp]. (3R)-3-Hydroxyoctadecanoyl-[acyl-carrier protein] <=> (2E)-Octadecenoyl-[acp] + H2O (R07764, EC 2.3.1.-, 4.2.1.-). Catalysed by 3-hydroxyacyl-[acyl-carrier-protein] dehydratase: fabZ.
* (2E)-Octadecenoyl-[acp] <=> Octadecanoyl-[acyl-carrier protein]. (2E)-Octadecenoyl-[acp] + NADH + H+ <=> Octadecanoyl-[acyl-carrier protein] + NAD+ (R07765, EC 1.3.1.9). Catalysed by enoyl-[acyl-carrier protein] reductase I: fabI.
* trans-Dec-2-enoyl-[acp] <=> cis-Dec-3-enoyl-[acp] (R07639, EC 5.3.3.14). Catalysed by 3-hydroxyacyl-[acyl-carrier protein] dehydratase / trans-2-decenoyl-[acyl-carrier protein] isomerase: fabA.
* Long-chain fatty acid => Long-chain acyl-CoA. ATP + Long-chain fatty acid + CoA <=> AMP + Diphosphate + Long-chain acyl-CoA (R00390, EC 6.2.1.3). Catalysed by long-chain-fatty-acid---CoA ligase: GH266_04190, GH266_10545, GH266_06305, GH266_14920.

[Other genes on the map]
* GH266_01055: hypothetical protein [K02078]
* GH266_03045: acyl carrier protein [K02078]
* GH266_03180: phosphopantetheine-binding protein [K02078]
* GH266_11495: hypothetical protein [K02078]

This pathway is Fatty acid biosynthesis - Stappia indica.
KEGG pathway siw00061
Class: Metabolism > Lipid metabolism

[Modules complete in this genome]
* beta-Oxidation, acyl-CoA synthesis (M00086)
* Fatty acid biosynthesis, initiation (M00082)
* Fatty acid biosynthesis, elongation (M00083)
